Butanoate metabolism in Weizmannia acidilactici

Class: Lipid metabolism. Proteins placed by automatic annotation (unreviewed entries).

Other members. Genes: hbd (BpJC7_08120, A0A5J4JDV3)
